Pathway: Amino sugar and nucleotide sugar metabolism - Brevundimonas staleyi
KEGG pathway bsta00520
Organism: Brevundimonas staleyi (Prokaryotes > Bacteria > Alphaproteobacteria > Brevundimonas)
Genes are placed on KEGG's reference pathway by orthology. The organism may not use every step.
Class: Metabolism > Glycan biosynthesis and metabolism

## UDP-MurNAc biosynthesis, Fru-6P => UDP-MurNAc (module M00995, complete in this genome)
1) D-Fructose 6-phosphate => D-Glucosamine 6-phosphate. L-Glutamine + D-Fructose 6-phosphate <=> L-Glutamate + D-Glucosamine 6-phosphate (R00768, EC 2.6.1.16). Catalysed by glutamine---fructose-6-phosphate transaminase (isomerizing): glmS (ACETK8_01890).
2) D-Glucosamine 6-phosphate <=> alpha-D-Glucosamine 1-phosphate. alpha-D-Glucosamine 1-phosphate <=> D-Glucosamine 6-phosphate (R02060, EC 5.4.2.10). Catalysed by phosphoglucosamine mutase: glmM (ACETK8_01885).
3) alpha-D-Glucosamine 1-phosphate => N-Acetyl-alpha-D-glucosamine 1-phosphate. Acetyl-CoA + alpha-D-Glucosamine 1-phosphate <=> CoA + N-Acetyl-alpha-D-glucosamine 1-phosphate (R05332, EC 2.3.1.157). Catalysed by bifunctional UDP-N-acetylglucosamine pyrophosphorylase / glucosamine-1-phosphate N-acetyltransferase: glmU (ACETK8_12585).
4) N-Acetyl-alpha-D-glucosamine 1-phosphate => UDP-N-acetyl-alpha-D-glucosamine. UTP + N-Acetyl-alpha-D-glucosamine 1-phosphate <=> Diphosphate + UDP-N-acetyl-alpha-D-glucosamine (R00416, EC 2.7.7.23). Catalysed by bifunctional UDP-N-acetylglucosamine pyrophosphorylase / glucosamine-1-phosphate N-acetyltransferase: glmU.
5) UDP-N-acetyl-alpha-D-glucosamine => UDP-N-acetyl-3-(1-carboxyvinyl)-D-glucosamine. Phosphoenolpyruvate + UDP-N-acetyl-alpha-D-glucosamine <=> UDP-N-acetyl-3-(1-carboxyvinyl)-D-glucosamine + Orthophosphate (R00660, EC 2.5.1.7). Catalysed by UDP-N-acetylglucosamine 1-carboxyvinyltransferase: murA (ACETK8_08385).
6) UDP-N-acetyl-3-(1-carboxyvinyl)-D-glucosamine => UDP-N-acetylmuramate. UDP-N-acetylmuramate + NAD+ <=> UDP-N-acetyl-3-(1-carboxyvinyl)-D-glucosamine + NADH + H+ (R03191, EC 1.3.1.98). Catalysed by UDP-N-acetylmuramate dehydrogenase: murB (ACETK8_16500). Alternatively: UDP-N-acetylmuramate + NADP+ <=> UDP-N-acetyl-3-(1-carboxyvinyl)-D-glucosamine + NADPH + H+ (R03192, EC 1.3.1.98). Catalysed by UDP-N-acetylmuramate dehydrogenase: murB.

## UDP-Glc biosynthesis, Glc => UDP-Glc (module M00549, complete in this genome)
1) alpha-D-Glucose => alpha-D-Glucose 6-phosphate. ATP + alpha-D-Glucose <=> ADP + alpha-D-Glucose 6-phosphate (R01786, EC 2.7.1.2). Catalysed by glucokinase: glk (ACETK8_05175).
2) alpha-D-Glucose 6-phosphate <=> D-Glucose 1-phosphate. D-Glucose 1-phosphate <=> alpha-D-Glucose 6-phosphate (R00959, EC 5.4.2.2). Catalysed by phosphoglucomutase: ACETK8_14440; phosphomannomutase / phosphoglucomutase: ACETK8_01860.
3) D-Glucose 1-phosphate <=> UDP-glucose. UTP + D-Glucose 1-phosphate <=> Diphosphate + UDP-glucose (R00289, EC 2.7.7.9). Catalysed by UTP--glucose-1-phosphate uridylyltransferase: ACETK8_01895.

## UDP-GlcA/GalA biosynthesis, UDP-Glc => UDP-GlcA => UDP-GalA (module M00999, complete in this genome)
1) UDP-glucose => UDP-glucuronate. UDP-glucose + H2O + 2 NAD+ <=> UDP-glucuronate + 2 NADH + 2 H+ (R00286, EC 1.1.1.22). Catalysed by UDPglucose 6-dehydrogenase: ACETK8_17755.
2) UDP-glucuronate <=> UDP-D-galacturonate (R01385, EC 5.1.3.6). Catalysed by UDP-glucuronate 4-epimerase: ACETK8_17750.

## UDP-MurNAc biosynthesis, anhMurNAc => UDP-MurNAc (module M00996, partly present)
1) 1,6-Anhydro-N-acetyl-beta-muramate => N-Acetylmuramic acid 6-phosphate. Reaction R12755. No gene is listed for this step.
2) N-Acetylmuramic acid 6-phosphate => N-Acetylmuramate. Reaction R11785. No gene is listed for this step.
3) N-Acetylmuramate => N-Acetylmuramic acid alpha-1-phosphate. N-Acetylmuramate + ATP <=> N-Acetylmuramic acid alpha-1-phosphate + ADP (R11024, EC 2.7.1.221). Catalysed by N-acetylmuramate 1-kinase: amgK (ACETK8_18850).
4) N-Acetylmuramic acid alpha-1-phosphate => UDP-N-acetylmuramate. N-Acetylmuramic acid alpha-1-phosphate + UTP <=> UDP-N-acetylmuramate + Diphosphate (R11025, EC 2.7.7.99). Catalysed by N-acetyl-alpha-D-muramate 1-phosphate uridylyltransferase: murU (ACETK8_18845).

## Further reactions
- D-Mannose 6-phosphate <=> D-Mannose 1-phosphate (R01818, EC 5.4.2.8). Catalysed by phosphomannomutase / phosphoglucomutase: ACETK8_01860.
- UDP-glucose <=> UDP-alpha-D-galactose (R00291, EC 5.1.3.2). Catalysed by UDP-glucose 4-epimerase: galE (ACETK8_03960).
- N-Acetyl-D-glucosamine => N-Acetyl-alpha-D-glucosamine 1-phosphate. N-Acetyl-D-glucosamine + ATP <=> N-Acetyl-alpha-D-glucosamine 1-phosphate + ADP (R08968, EC 2.7.1.162, 2.7.1.-). Catalysed by N-acetylmuramate 1-kinase: amgK.
- Chitobiose => N-Acetyl-D-glucosamine. Chitobiose + H2O <=> 2 N-Acetyl-D-glucosamine (R00022, EC 3.2.1.52). Catalysed by beta-N-acetylhexosaminidase: nagZ (ACETK8_17660).
- alpha-D-Glucose 6-phosphate <=> beta-D-Fructose 6-phosphate (R02740, EC 5.3.1.9). Catalysed by glucose-6-phosphate isomerase: pgi (ACETK8_01770).
- alpha-D-Glucose 6-phosphate <=> D-Fructose 6-phosphate (R13199, EC 5.3.1.9). Catalysed by glucose-6-phosphate isomerase: pgi.
- D-Glucose 1-phosphate => dTDP-glucose. dTTP + D-Glucose 1-phosphate <=> Diphosphate + dTDP-glucose (R02328, EC 2.7.7.24). Catalysed by glucose-1-phosphate thymidylyltransferase: rfbA (ACETK8_14955).
- UDP-glucose => UDP-6-sulfoquinovose. UDP-glucose + Sulfite <=> UDP-6-sulfoquinovose + H2O (R05775, EC 3.13.1.1). Catalysed by UDP-sulfoquinovose synthase: ACETK8_01900.
- D-Mannose => D-Mannose 6-phosphate. Protein N(pi)-phospho-L-histidine + D-Mannose <=> Protein histidine + D-Mannose 6-phosphate (R02630, EC 2.7.1.191). Catalysed by mannose PTS system EIIA component: ACETK8_02495.
- D-Fructose => D-Fructose 6-phosphate. ATP + D-Fructose <=> ADP + D-Fructose 6-phosphate (R00760, EC 2.7.1.4). Catalysed by fructokinase: ACETK8_16690.

## Modules complete in this genome
- UDP-Glc biosynthesis, Glc => UDP-Glc (M00549)
- UDP-GlcNAc biosynthesis, prokaryotes, Fru-6P => UDP-GlcNAc (M00909)
- UDP-MurNAc biosynthesis, Fru-6P => UDP-MurNAc (M00995)
- UDP-GlcA/GalA biosynthesis, UDP-Glc => UDP-GlcA => UDP-GalA (M00999)
